alpha-Linolenic acid metabolism - Candidatus Odyssella acanthamoebae
KEGG pathway paca00592
Organism: Candidatus Odyssella acanthamoebae (Prokaryotes > Bacteria > Alphaproteobacteria > Odyssella)
The steps and any description are KEGG's general ones. This genome's genes are matched to them by orthology.
Class: Metabolism > Lipid metabolism

Reactions:
  3-Oxo-OPC8-CoA => OPC6-CoA. OPC6-CoA + Acetyl-CoA <=> CoA + 3-Oxo-OPC8-CoA (R07891, EC 2.3.1.16). Catalysed by acetyl-CoA acyltransferase: ID47_00490.
  3-Oxo-OPC6-CoA => OPC4-CoA. OPC4-CoA + Acetyl-CoA <=> CoA + 3-Oxo-OPC6-CoA (R07895, EC 2.3.1.16). Catalysed by acetyl-CoA acyltransferase: ID47_00490.
  3-Oxo-OPC4-CoA => (+)-7-Isojasmonic acid CoA. (+)-7-Isojasmonic acid CoA + Acetyl-CoA <=> CoA + 3-Oxo-OPC4-CoA (R07899, EC 2.3.1.16). Catalysed by acetyl-CoA acyltransferase: ID47_00490.
